Flavobacterium_frigidarium_S12_bc09__testmultiplegenomes.RAST.fbamodel (TheMEMOLab/SalmonMicrobialGenomeAtlas_SMGA): Glycolysis / Gluconeogenesis
Organism: Flavobacterium frigidarium
17 reactions and 27 genes.
The model file names no subsystems; reactions are grouped by the subsystem or pathway that their identifiers have in BiGG, VMH, KEGG or MetaCyc, so a group may be only a fragment of its pathway.

- ATP + Oxaloacetate → ADP + CO2 + Phosphoenolpyruvate in the cytosol_0. ATP oxaloacetate carboxy lyase transphosphorylatingphosphoenolpyruvate forming (EC 4.1.1.49), encoded by Flavobacterium_frigidarium_S12_bc09__testmultiplegenomes.RAST.CDS.2945.
- ADP + Phosphoenolpyruvate + H+ → ATP + Pyruvate in the cytosol_0. ATP pyruvate 2 O phosphotransferase (EC 2.7.1.40), encoded by Flavobacterium_frigidarium_S12_bc09__testmultiplegenomes.RAST.CDS.95.
- Pyruvate + TPP + H+ → CO2 + 2-Hydroxyethyl-ThPP in the cytosol_0. pyruvate thiamin diphosphate acetaldehydetransferase decarboxylating (EC 1.2.4.1, 2.2.1.6, 4.1.1.1), encoded by (Flavobacterium_frigidarium_S12_bc09__testmultiplegenomes.RAST.CDS.1477 and Flavobacterium_frigidarium_S12_bc09__testmultiplegenomes.RAST.CDS.1476) or (Flavobacterium_frigidarium_S12_bc09__testmultiplegenomes.RAST.CDS.2759 and Flavobacterium_frigidarium_S12_bc09__testmultiplegenomes.RAST.CDS.2829).
- Lipoamide + 2-Hydroxyethyl-ThPP → TPP + S-Acetyldihydrolipoamide in the cytosol_0. 2-(alpha-Hydroxyethyl)thiamine diphosphate:lipoamide (EC 1.2.4.1), encoded by Flavobacterium_frigidarium_S12_bc09__testmultiplegenomes.RAST.CDS.2759 and Flavobacterium_frigidarium_S12_bc09__testmultiplegenomes.RAST.CDS.2829.
- CoA + S-Acetyldihydrolipoamide → Acetyl-CoA + Dihydrolipoamide in the cytosol_0. acetyl-CoA:enzyme N6-(dihydrolipoyl)lysine S-acetyltransferase (EC 2.3.1.12), encoded by Flavobacterium_frigidarium_S12_bc09__testmultiplegenomes.RAST.CDS.2758.
- 2-Phospho-D-glycerate ⇌ H2O + Phosphoenolpyruvate in the cytosol_0. 2 phospho D glycerate hydro lyase phosphoenolpyruvate forming (EC 4.2.1.11), encoded by Flavobacterium_frigidarium_S12_bc09__testmultiplegenomes.RAST.CDS.2675.
- NAD + Phosphate + Glyceraldehyde3-phosphate ⇌ NADH + H+ + 1,3-Bisphospho-D-glycerate in the cytosol_0. D-Glyceraldehyde-3-phosphate:NAD+ oxidoreductase(phosphorylating) (EC 1.2.1.12, 1.2.1.59), encoded by Flavobacterium_frigidarium_S12_bc09__testmultiplegenomes.RAST.CDS.657 or Flavobacterium_frigidarium_S12_bc09__testmultiplegenomes.RAST.CDS.1581 or Flavobacterium_frigidarium_S12_bc09__testmultiplegenomes.RAST.CDS.2562 or Flavobacterium_frigidarium_S12_bc09__testmultiplegenomes.RAST.CDS.1991.
- ATP + 3-Phosphoglycerate ⇌ ADP + 1,3-Bisphospho-D-glycerate in the cytosol_0. ATP:3-phospho-D-glycerate 1-phosphotransferase (EC 2.7.2.3), encoded by Flavobacterium_frigidarium_S12_bc09__testmultiplegenomes.RAST.CDS.3218.
- beta-D-Glucose 6-phosphate ⇌ D-fructose-6-phosphate in the cytosol_0. beta-D-Glucose 6-phosphate ketol-isomerase (EC 5.3.1.9), encoded by Flavobacterium_frigidarium_S12_bc09__testmultiplegenomes.RAST.CDS.3339 or Flavobacterium_frigidarium_S12_bc09__testmultiplegenomes.RAST.CDS.86.
- Glyceraldehyde3-phosphate ⇌ Glycerone-phosphate in the cytosol_0. D glyceraldehyde 3 phosphate aldose ketose isomerase (EC 5.3.1.1), encoded by Flavobacterium_frigidarium_S12_bc09__testmultiplegenomes.RAST.CDS.1073.
- 2-Phospho-D-glycerate ⇌ 3-Phosphoglycerate in the cytosol_0. 2-Phospho-D-glycerate 2,3-phosphomutase (EC 5.4.2.1, 5.4.2.11, 5.4.2.12), encoded by Flavobacterium_frigidarium_S12_bc09__testmultiplegenomes.RAST.CDS.488.
- NAD + Ethanol ⇌ NADH + H+ + Acetaldehyde in the cytosol_0. Ethanol:NAD+ oxidoreductase (EC 1.1.1.1, 1.1.1.71), encoded by Flavobacterium_frigidarium_S12_bc09__testmultiplegenomes.RAST.CDS.2844.
- H2O + NAD + Acetaldehyde → NADH + Acetate + 2 H+ in the cytosol_0. Acetaldehyde:NAD+ oxidoreductase (EC 1.2.1.3, 1.2.1.5), encoded by Flavobacterium_frigidarium_S12_bc09__testmultiplegenomes.RAST.CDS.2116 or Flavobacterium_frigidarium_S12_bc09__testmultiplegenomes.RAST.CDS.194.
- ATP + CoA + Acetate → PPi + AMP + Acetyl-CoA + H+ in the cytosol_0. Acetate:CoA ligase (AMP-forming) (EC 6.2.1.1), encoded by Flavobacterium_frigidarium_S12_bc09__testmultiplegenomes.RAST.CDS.2882 or Flavobacterium_frigidarium_S12_bc09__testmultiplegenomes.RAST.CDS.1479 or Flavobacterium_frigidarium_S12_bc09__testmultiplegenomes.RAST.CDS.2881.
- H2O + NADP + Acetaldehyde → NADPH + Acetate + 2 H+ in the cytosol_0. Acetaldehyde:NADP+ oxidoreductase (EC 1.2.1.3, 1.2.1.4, 1.2.1.5), encoded by Flavobacterium_frigidarium_S12_bc09__testmultiplegenomes.RAST.CDS.28 or Flavobacterium_frigidarium_S12_bc09__testmultiplegenomes.RAST.CDS.1831.
- Glucose-1-phosphate ⇌ D-glucose-6-phosphate in the cytosol_0. alpha-D-Glucose 1-phosphate 1,6-phosphomutase (EC 5.4.2.2, 5.4.2.5), encoded by Flavobacterium_frigidarium_S12_bc09__testmultiplegenomes.RAST.CDS.2503.
- D-Glucose ⇌ beta-D-Glucose in the cytosol_0. D glucose 1 epimerase (EC 5.1.3.3), encoded by Flavobacterium_frigidarium_S12_bc09__testmultiplegenomes.RAST.CDS.1821.